Glycine and Serine Metabolism in Porticoccus hydrocarbonoclasticus MCTG13d
Subsystem of EMBL GEMs Porticoccus hydrocarbonoclasticus MCTG13d, a genome-scale metabolic model of Porticoccus hydrocarbonoclasticus MCTG13d. It holds 7 reactions and 10 genes.
The model file names no subsystems; reactions are grouped by the subsystem or pathway that their identifiers have in BiGG, VMH, KEGG or MetaCyc, so a group may be only a fragment of its pathway.

1. Glycerate kinase (GLYCK2), EC 2.7.1.31
   ATP + (R)-Glycerate → D-Glycerate 2-phosphate + ADP + H+  (cytosol)
   Genes: WP_036859630.1

2. Phosphoglycerate dehydrogenase (PGCD), EC 1.1.1.95
   3-Phospho-D-glycerate + NAD+ → 3-Phosphohydroxypyruvate + H+ + NADH  (cytosol)
   Genes: serA [WP_036858729_1] or U740_RS03175 [WP_036858904_1]

3. Phosphoserine transaminase (PSERT), EC 2.6.1.52
   3-Phosphohydroxypyruvate + L-Glutamate → 2-Oxoglutarate + O-Phospho-L-serine  (cytosol)
   Genes: U740_RS03170 [WP_036858902_1]

4. Phosphoserine phosphatase (L-serine) (PSP_L), EC 3.1.3.3
   H2O + O-Phospho-L-serine → Phosphate + L-Serine  (cytosol)
   Genes: WP_036858421.1 or U740_RS03680 [WP_036859047_1] or thrH [WP_036860346_1] or WP_081890781.1

5. Glycine hydroxymethyltransferase, reversible (GHMT2r), EC 2.1.2.1
   L-Serine + 5,6,7,8-Tetrahydrofolate ⇌ Glycine + H2O + 5,10-Methylenetetrahydrofolate  (cytosol)
   Genes: glyA [WP_036861236_1]

6. L-serine deaminase (SERD_L), EC 4.3.1.19
   L-Serine → Ammonium + Pyruvate  (cytosol)
   Genes: ilvA [WP_036858720_1]

7. L-threonine dehydrogenase (THRD), EC 1.1.1.103
   NAD+ + L-Threonine → L-2-Amino-3-oxobutanoate + H+ + NADH  (cytosol)